Organism: Duganella callida. Proteins placed by automatic annotation (unreviewed entries).

Sub-pathway: glycine from L-serine
Step 1 of 1: glycine hydroxymethyltransferase (EC 2.1.2.1). Genes: glyA (E4L98_13960, A0A4Y9SEA3)
  (6R)-5,10-methylene-5,6,7,8-tetrahydrofolate + glycine + H2O = (6S)-5,6,7,8-tetrahydrofolate + L-serine [RHEA:15481]

Pathway: glycine biosynthesis (amino-acid biosynthesis) in Duganella callida.
